Organism: Salix purpurea
Source: PlantRegMap
Method: promoter motif matches that lie in conserved elements or pass the FunTFBS conservation filter

Targets with a functional binding site (FunTFBS) (23):
SapurV1A.0010s0850, SapurV1A.0019s0570, SapurV1A.0027s0780, SapurV1A.0040s0290, SapurV1A.0050s0390, SapurV1A.0085s0170, SapurV1A.0095s0330, SapurV1A.0119s0210, SapurV1A.0161s0040, SapurV1A.0198s0100, SapurV1A.0214s0330, SapurV1A.0239s0140, SapurV1A.0243s0250, SapurV1A.0258s0040, SapurV1A.0294s0070, SapurV1A.0346s0010, SapurV1A.0543s0160, SapurV1A.0709s0060, SapurV1A.1135s0060, SapurV1A.1135s0070, SapurV1A.1900s0020, SapurV1A.2228s0010, SapurV1A.2609s0010

Targets with a motif in a conserved element (44):
SapurV1A.0007s0250, SapurV1A.1733s0030, SapurV1A.0985s0010, SapurV1A.0098s0400, SapurV1A.0691s0140, SapurV1A.0239s0080, SapurV1A.0237s0250, SapurV1A.0129s0290, SapurV1A.1646s0020, SapurV1A.0120s0010, SapurV1A.0796s0090, SapurV1A.0498s0140, SapurV1A.0099s0300, SapurV1A.0038s0750, SapurV1A.3721s0020, SapurV1A.0395s0190, SapurV1A.1176s0120, SapurV1A.0014s1080, SapurV1A.0115s0240, SapurV1A.0751s0100, SapurV1A.0456s0080, SapurV1A.1480s0020, SapurV1A.1227s0050, SapurV1A.0227s0220, SapurV1A.0753s0080,
SapurV1A.0167s0050, SapurV1A.0095s0590, SapurV1A.3406s0030, SapurV1A.0262s0190, SapurV1A.1790s0020, SapurV1A.1729s0030, SapurV1A.0761s0190, SapurV1A.0114s0410, SapurV1A.0095s0230, SapurV1A.0525s0250, SapurV1A.0943s0070, SapurV1A.0456s0290, SapurV1A.0694s0030, SapurV1A.0702s0030, SapurV1A.0943s0060, SapurV1A.1176s0050, SapurV1A.0081s0190, SapurV1A.0171s0010, SapurV1A.0035s0140

Regulon: SapurV1A.0378s0020 targets
